Urea cycle in Ruegeria halocynthiae

Class: Nitrogen metabolism. Proteins placed by automatic annotation (unreviewed entries).

Sub-pathway: L-ornithine and urea from L-arginine
Step 1 of 1: arginase (EC 3.5.3.1). Genes: SAMN05444358_1011022 (A0A1H2U3J1)
  L-arginine + H2O = urea + L-ornithine [RHEA:20569]
